LPS lipid A biosynthesis in Mycolicibacterium duvalii

Class: Bacterial outer membrane biogenesis. Proteins placed by automatic annotation (unreviewed entries).

Member: glucosamine-1-phosphate N-acetyltransferase (EC 2.3.1.157); UDP-N-acetylglucosamine diphosphorylase (EC 2.7.7.23). Genes: glmU (MDUV_53600, A0A7I7K8I4)
  alpha-D-glucosamine 1-phosphate + acetyl-CoA = N-acetyl-alpha-D-glucosamine 1-phosphate + CoA + H(+) [RHEA:13725]
  N-acetyl-alpha-D-glucosamine 1-phosphate + UTP + H(+) = UDP-N-acetyl-alpha-D-glucosamine + diphosphate [RHEA:13509]
